Serratia marcescens UMH9
========================

Carbohydrate-active enzymes of this genome, by CAZy family (locus or protein name [GenBank protein]).
Taxonomy ID: 615
Lineage: cellular organisms; Bacteria; Pseudomonadati; Pseudomonadota; Gammaproteobacteria; Enterobacterales; Yersiniaceae; Serratia
Glycoside Hydrolases (GH) in 46 proteins; GlycosylTransferases (GT) in 48 proteins; Carbohydrate Esterases (CE) in 3 proteins; Auxiliary Activitys (AA) in 2 proteins; Carbohydrate-Binding Modules (CBM) in 12 proteins

GH1 (4): BVG96_21025 [ASL99949.1]; BVG96_22990 [ASM00300.1]; BVG96_08950 [ASL97736.1]; BVG96_00750 [ASL96225.1]
GH2 (2): BVG96_12380 (LacZ) [ASL98375.1]; BVG96_06460 [ASL97277.1]
GH3 (3): BVG96_03405 [ASL96702.1]; BVG96_07875 [ASL97537.1]; BVG96_06200 [ASL97231.1]
GH4 (2): BVG96_18885 [ASL99561.1]; BVG96_06645 [ASL97312.1]
GH8 (1): BVG96_21140 [ASM00630.1]
GH13 (3): BVG96_20675 [ASL99889.1]; BVG96_22745 [ASM00252.1]; BVG96_03535 [ASL96725.1]
GH18 (2): BVG96_21075 [ASL99957.1]; BVG96_10170 [ASL97961.1]
GH18+CBM12 (1): BVG96_02605 [ASL96558.1]
GH18+CBM5 (1): BVG96_14225 [ASL98710.1]
GH20 (2): BVG96_22765 [ASM00256.1]; BVG96_02650 [ASL96567.1]
GH23 (5): BVG96_17235 [ASL99255.1]; BVG96_23640 [ASM00425.1]; BVG96_17035 [ASL99222.1]; BVG96_15025 [ASL98861.1]; BVG96_07195 [ASL97411.1]
GH23+CBM50+CBM50 (1): BVG96_00975 [ASM00443.1]
GH24 (1): BVG96_00875 [ASL96246.1]
GH31 (1): BVG96_14775 [ASL98813.1]
GH32 (2): BVG96_17190 [ASM00588.1]; BVG96_06975 [ASL97373.1]
GH39 (1): BVG96_04580 [ASM00475.1]
GH63 (1): BVG96_06445 [ASL97274.1]
GH73 (1): BVG96_11220 [ASL98157.1]
GH75 (1): BVG96_16175 [ASM00572.1]
GH77 (1): BVG96_19100 [ASL99603.1]
GH102 (1): BVG96_15800 [ASL99001.1]
GH103 (2): BVG96_13810 [ASL98639.1]; BVG96_10305 [ASL97988.1]
GH186 (1): BVG96_05920 (MdoG) [ASL97176.1]
GHnc (2): BVG96_11735 [ASL98253.1]; BVG96_06125 [ASL97216.1]
GT1 (1): BVG96_00125 [ASL96112.1]
GT2 (11): BVG96_20075 [ASL99777.1]; BVG96_20115 [ASL99785.1]; BVG96_21130 (BcsA) [ASL99967.1]; BVG96_07300 [ASL97432.1]; BVG96_10890 [ASL98096.1]; BVG96_04650 [ASL96933.1]; BVG96_10590 [ASL98039.1]; BVG96_13825 [ASL98642.1]; BVG96_04655 [ASL96934.1]; BVG96_05925 [ASL97177.1]; BVG96_10880 [ASL98094.1]
GT4 (8): BVG96_20100 [ASL99782.1]; BVG96_20065 [ASL99775.1]; BVG96_20095 [ASL99781.1]; BVG96_10885 [ASL98095.1]; BVG96_04645 [ASL96932.1]; BVG96_04560 [ASL96918.1]; BVG96_04545 [ASL96915.1]; BVG96_04555 [ASL96917.1]
GT5 (1): BVG96_19185 [ASL99618.1]
GT9 (6): BVG96_20055 [ASL99773.1]; BVG96_20105 [ASL99783.1]; BVG96_20060 [ASL99774.1]; BVG96_20080 [ASL99778.1]; BVG96_20090 [ASL99780.1]; BVG96_12280 [ASL98355.1]
GT19 (1): BVG96_15625 [ASL98971.1]
GT20 (1): BVG96_23090 (fragment) [ASM00319.1]
GT26 (1): BVG96_21250 [ASL99989.1]
GT28 (1): BVG96_00385 [ASL96160.1]
GT30 (1): BVG96_20110 [ASL99784.1]
GT35 (2): BVG96_19180 [ASL99617.1]; BVG96_19105 [ASL99604.1]
GT44 (1): BVG96_08110 (fragment) [ASL97583.1]
GT51 (4): BVG96_18990 [ASL99581.1]; BVG96_16745 [ASL99169.1]; BVG96_17640 [ASL99332.1]; BVG96_15725 [ASL98988.1]
GT56 (1): BVG96_21240 [ASL99987.1]
GT73 (1): BVG96_12290 [ASL98357.1]
GT83 (1): BVG96_07315 [ASL97434.1]
GT119 (2): BVG96_00380 [ASL96159.1]; BVG96_02450 [ASL96534.1]
GT120 (1): BVG96_21245 [ASL99988.1]
GT121 (3): BVG96_20070 [ASL99776.1]; BVG96_12285 [ASL98356.1]; BVG96_17960 [ASL99392.1]
CE4+GH153 (1): BVG96_13830 (PgaB) [ASL98643.1]
CE9 (1): BVG96_02620 [ASL96561.1]
CE11 (1): BVG96_00415 [ASL96166.1]
AA10 (1): BVG96_14235 [ASL98712.1]
AA10+CBM73 (1): BVG96_02020 [ASL96457.1]
CBM34+GH13 (1): BVG96_01655 [ASL96387.1]
CBM48+GH13 (2): BVG96_19200 [ASL99621.1]; BVG96_19195 [ASL99620.1]
CBM50 (4): BVG96_00700 [ASL96216.1]; BVG96_10400 [ASL98005.1]; BVG96_10735 [ASL98067.1]; BVG96_16165 [ASL99064.1]
CBM50+CBM50 (1): BVG96_22205 [ASM00155.1]